Organism: Bifiguratus adelaidae. Proteins placed by automatic annotation (unreviewed entries).

Member: cysteine desulfurase (EC 2.8.1.7). Genes: BZG36_03599 (A0A261XYH0)
  (sulfur carrier)-H + L-cysteine = (sulfur carrier)-SH + L-alanine [RHEA:43892]

Pathway: riboflavin biosynthesis (cofactor biosynthesis) in Bifiguratus adelaidae.
